A KEGG organism pathway
Organism: Vibrio ruber (Prokaryotes > Bacteria > other Gammaproteobacteria > Vibrio)
Derived from the reference map by orthology, which does not show that the pathway is active here.

[Reaction sequence 1]
(1) L-Aspartate => Iminoaspartate. L-Aspartate + Oxygen <=> Iminoaspartate + Hydrogen peroxide (R00481, EC 1.4.3.16). Catalysed by L-aspartate oxidase: nadB (RND59_03645).
(2) Iminoaspartate => Quinolinate. Quinolinate + 2 H2O + Orthophosphate <=> Iminoaspartate + Glycerone phosphate (R04292, EC 2.5.1.72). Catalysed by quinolinate synthase: nadA (RND59_15155).
(3) Quinolinate => Nicotinate D-ribonucleotide. Nicotinate D-ribonucleotide + Diphosphate + CO2 <=> Quinolinate + 5-Phospho-alpha-D-ribose 1-diphosphate (R03348, EC 2.4.2.19). Catalysed by nicotinate-nucleotide pyrophosphorylase (carboxylating): nadC (RND59_03410).
(4) Nicotinate D-ribonucleotide <=> Deamino-NAD+. ATP + Nicotinate D-ribonucleotide <=> Diphosphate + Deamino-NAD+ (R03005, EC 2.7.7.18). Catalysed by nicotinate-nucleotide adenylyltransferase: RND59_17430.
(5) Deamino-NAD+ => NAD+. ATP + Deamino-NAD+ + Ammonia <=> AMP + Diphosphate + NAD+ (R00189, EC 6.3.1.5). Catalysed by NAD+ synthase: nadE (RND59_17435).

[Further reactions]
  Maleic acid <=> Fumarate (R01087, EC 5.2.1.1). Catalysed by maleate isomerase: RND59_00305.
  Succinate semialdehyde => Succinate. Succinate semialdehyde + NAD+ + H2O <=> Succinate + NADH + H+ (R00713, EC 1.2.1.16). Catalysed by succinate-semialdehyde dehydrogenase / glutarate-semialdehyde dehydrogenase: RND59_03735.
  Succinate semialdehyde => Succinate. Succinate semialdehyde + NADP+ + H2O <=> Succinate + NADPH + H+ (R00714, EC 1.2.1.16, 1.2.1.79). Catalysed by succinate-semialdehyde dehydrogenase / glutarate-semialdehyde dehydrogenase: RND59_03735.
  Nicotinate D-ribonucleotide <=> Nicotinate. Nicotinate D-ribonucleotide + Diphosphate + ADP + Orthophosphate <=> Nicotinate + 5-Phospho-alpha-D-ribose 1-diphosphate + ATP + H2O + H+ (R01724, EC 6.3.4.21). Catalysed by nicotinate phosphoribosyltransferase: pncB (RND59_17195).
  Nicotinate D-ribonucleotide => Nicotinate D-ribonucleoside. Nicotinate D-ribonucleotide + H2O <=> Nicotinate D-ribonucleoside + Orthophosphate (R03346, EC 3.1.3.5). Catalysed by 5'-nucleotidase: RND59_20030; 5'/3'-nucleotidase: surE (RND59_09190); 5'-nucleotidase / UDP-sugar diphosphatase: ushA (RND59_10660).
  Nicotinate D-ribonucleoside <=> Nicotinate. Nicotinate D-ribonucleoside + Orthophosphate <=> Nicotinate + alpha-D-Ribose 1-phosphate + H+ (R02295, EC 2.4.2.1). Catalysed by purine-nucleoside phosphorylase: deoD (RND59_09865).
  Deamino-NAD+ => Nicotinate D-ribonucleotide. Deamino-NAD+ + H2O <=> AMP + Nicotinate D-ribonucleotide (R03004, EC 3.6.1.22, 3.6.1.9). Catalysed by NAD+ diphosphatase: nudC (RND59_07720); nucleoside triphosphate diphosphatase: mazG (RND59_03570).
  Nicotinamide => Nicotinate. Nicotinamide + H2O <=> Nicotinate + Ammonia (R01268, EC 3.5.1.19). Catalysed by nicotinamidase/pyrazinamidase: pncA (RND59_14010).
  NAD+ => Nicotinamide D-ribonucleotide. NAD+ + H2O <=> AMP + Nicotinamide D-ribonucleotide (R00103, EC 3.6.1.22, 3.6.1.9). Catalysed by NAD+ diphosphatase: nudC; nucleoside triphosphate diphosphatase: mazG.
  Nicotinamide D-ribonucleotide <=> NAD+. ATP + Nicotinamide D-ribonucleotide <=> Diphosphate + NAD+ (R00137, EC 2.7.7.18). Catalysed by nicotinate-nucleotide adenylyltransferase: RND59_17430.
  NAD+ => NADP+. ATP + NAD+ <=> ADP + NADP+ (R00104, EC 2.7.1.23). Catalysed by NAD+ kinase: nadK (RND59_01735).
  NAD+ <=> NADP+. NADPH + NAD+ <=> NADP+ + NADH (R00112, EC 1.6.1.1). Catalysed by NAD(P) transhydrogenase: sthA (RND59_07075).
  NAD+ => Nicotinamide. NAD+ + Histone N6-acetyl-L-lysine + H2O <=> Nicotinamide + Histone-L-lysine + O-Acetyl-ADP-ribose + H+ (R10633, EC 2.3.1.286). Catalysed by NAD-dependent protein deacetylase/lipoamidase: cobB (RND59_13655).
  NAD+ => Nicotinamide. NAD+ + Protein N6-acetyl-L-lysine + H2O <=> Nicotinamide + Protein lysine + O-Acetyl-ADP-ribose + H+ (R10634, EC 2.3.1.286). Catalysed by NAD-dependent protein deacetylase/lipoamidase: cobB.
  NAD+ <=> NADP+. NADPH + NAD+ + H+ <=> NADP+ + NADH + H+ (R13176, EC 7.1.1.1). Catalysed by proton-translocating NAD(P)+ transhydrogenase subunit alpha: RND59_20125; proton-translocating NAD(P)+ transhydrogenase subunit beta: pntB (RND59_20120).
  Nicotinamide D-ribonucleotide => Nicotinate D-ribonucleotide. Nicotinamide D-ribonucleotide + H2O <=> Nicotinate D-ribonucleotide + Ammonia (R02322, EC 3.5.1.42). Catalysed by nicotinamide-nucleotide amidase: pncC (RND59_09310).
  Nicotinamide D-ribonucleotide => Nicotinamide-beta-riboside. Nicotinamide D-ribonucleotide + H2O <=> Nicotinamide-beta-riboside + Orthophosphate (R02323, EC 3.1.3.5). Catalysed by 5'-nucleotidase: RND59_20030; 5'/3'-nucleotidase: surE; 5'-nucleotidase / UDP-sugar diphosphatase: ushA.
  Nicotinamide-beta-riboside <=> Nicotinamide. Nicotinamide-beta-riboside + Orthophosphate <=> Nicotinamide + alpha-D-Ribose 1-phosphate (R02294, EC 2.4.2.1). Catalysed by purine-nucleoside phosphorylase: deoD.

Name of this pathway: Nicotinate and nicotinamide metabolism - Vibrio ruber
KEGG pathway vru00760
Class: Metabolism > Metabolism of cofactors and vitamins

[Modules complete in this genome]
  NAD biosynthesis, aspartate => quinolinate => NAD (M00115)
